Pathway: Two-component system - Temperatibacter marinus
KEGG pathway tmk02020
Organism: Temperatibacter marinus (Prokaryotes > Bacteria > Alphaproteobacteria > Temperatibacter)
Genes are placed on KEGG's reference pathway by orthology. The organism may not use every step.
Class: Environmental Information Processing > Signal transduction

Interactions and regulation (reference wiring, genes placed by orthology):
  Key: -> activation, -| inhibition, => induced expression, =| repressed expression, --- binding, -+- dissociation, ..> indirect effect, -/- lost interaction, ... state change.
  Orthophosphate is linked to QGN29_03450 [phoR] (relation type not given)
  QGN29_03450 [phoR] -> phoB (phosphorylation)
  QGN29_05050 [glnD] -> QGN29_12800 [glnB]
  QGN29_12800 [glnB] -> QGN29_12270 [glnL]
  QGN29_12270 [glnL] -> ntrC (phosphorylation)
  ntrC => glnA/QGN29_11075 [glnA]/QGN29_11085 [glnA]
  Nitrogen is linked to QGN29_12270 [glnL] and QGN29_12260 [ntrY] (relation type not given)
  QGN29_12260 [ntrY] -> QGN29_12255 [ntrX] (phosphorylation)
  QGN29_05990 [chvG] -> QGN29_05985 [chvI] (phosphorylation)
  the complex of QGN29_10020 [cheA]/QGN29_11120 [cheA] + QGN29_02075 [mcp] group (QGN29_02075 [mcp], QGN29_03305 [mcp], QGN29_04385 [mcp], QGN29_06435 [mcp], QGN29_07075 [mcp], QGN29_09420 [mcp], QGN29_11130 [mcp], QGN29_11150 [mcp], QGN29_13400 [mcp]) + QGN29_10025 [cheW]/QGN29_11125 [cheW] -> QGN29_00620 [cheY]/QGN29_10030 [cheY]/QGN29_11115 [cheY]; QGN29_10035 [cheB]/QGN29_11145 [cheB] (phosphorylation)
  QGN29_10035 [cheB]/QGN29_11145 [cheB] -| QGN29_02075 [mcp] group (demethylation)
  QGN29_10040 [cheR]/QGN29_11135 [cheR] -> QGN29_02075 [mcp] group (methylation)
  QGN29_13025 [divK] -> QGN29_03560 [pleC]/QGN29_06675 [pleC]/QGN29_09325 [pleC]
  QGN29_13025 [divK] -| QGN29_11370 [cckA] (indirect effect)
  QGN29_11370 [cckA] -> QGN29_10015 [chpT] (phosphorylation)
  QGN29_10015 [chpT] -> QGN29_00005 [ctrA] (phosphorylation)
  QGN29_03560 [pleC]/QGN29_06675 [pleC]/QGN29_09325 [pleC] -> QGN29_13020 [pleD] (phosphorylation)
  QGN29_13020 [pleD] is linked to 3',5'-Cyclic diGMP (relation type not given)
  QGN29_00030 [sagS] -> QGN29_07015 [hptB] (phosphorylation)

Genes:
  QGN29_03450: ATP-binding protein [K07636; EC 2.7.13.3]
  phoB (QGN29_03445): phosphate regulon transcriptional regulator PhoB [K07657]
  phoB (QGN29_13685): phosphate regulon transcriptional regulator PhoB [K07657]
  QGN29_07915: alkaline phosphatase
  family: protein [K01113; EC 3.1.3.1]
  [EC:3.1.3.1]
  QGN29_03680: substrate-binding domain-containing protein [K02040]
  QGN29_00395: Do family serine endopeptidase [K04771; EC 3.4.21.107]
  QGN29_09245: flagellin [K02406]
  QGN29_10125: flagellin [K02406]
  QGN29_13170: flagellin [K02406]
  QGN29_13175: flagellin [K02406]
  QGN29_13560: flagellin [K02406]
  motA (QGN29_11630): flagellar motor stator protein MotA [K02556]
  QGN29_14415: MotA/TolQ/ExbB proton channel family protein [K02556]
  QGN29_11595: COX15/CtaA family protein [K02259; EC 1.17.99.9]
  dnaA (QGN29_05370): chromosomal replication initiator protein DnaA [K02313]
  QGN29_05990: stimulus-sensing domain-containing protein [K14980; EC 2.7.13.3]
  QGN29_05985: response regulator transcription factor [K14981]
  QGN29_09780: CoA ester lyase [K01644; EC 4.1.3.34]
  QGN29_11195: ATP-binding cassette domain-containing protein [K09697; EC 7.2.2.4]
  QGN29_11200: ABC transporter permease subunit [K09696]
  QGN29_01135: 2Fe-2S iron-sulfur cluster-binding protein [K00245; EC 1.3.5.1]
  QGN29_02875: Flp family type IVb pilin [K02651]
  QGN29_13955: Flp family type IVb pilin [K02651]
  cpaB (QGN29_13945): Flp pilus assembly protein CpaB [K02279]
  QGN29_13940: type II and III secretion system protein family protein [K02280]
  QGN29_13930: cellulose synthase operon protein YhjQ/BcsQ [K02282]
  QGN29_13925: CpaF family protein [K02283; EC 7.4.2.8]
  QGN29_13920: type II secretion system F family protein [K12510]
  QGN29_13915: type II secretion system F family protein [K12511]
  QGN29_05050: [protein-PII] uridylyltransferase [K00990; EC 2.7.7.59]
  QGN29_12800: P-II family nitrogen regulator [K04751]
  QGN29_12270: ATP-binding protein [K07708; EC 2.7.13.3]
  ntrC (QGN29_12265): nitrogen regulation protein NR(I) [K07712]
  QGN29_11075: glutamine synthetase family protein [K01915; EC 6.3.1.2]
  QGN29_11085: glutamine synthetase family protein [K01915; EC 6.3.1.2]
  glnA (QGN29_12805): type I glutamate--ammonia ligase [K01915; EC 6.3.1.2]
  QGN29_12260: PAS domain-containing sensor histidine kinase [K13598; EC 2.7.13.3]
  QGN29_12255: sigma-54 dependent transcriptional regulator [K13599]
  QGN29_06105: acetyl-CoA C-acetyltransferase [K00626; EC 2.3.1.9]
  QGN29_12185: thiolase family protein [K00626; EC 2.3.1.9]
  rpoN (QGN29_04990): RNA polymerase factor sigma-54 [K03092]
  QGN29_10040: protein-glutamate O-methyltransferase CheR [K00575; EC 2.1.1.80]
  QGN29_11135: protein-glutamate O-methyltransferase [K00575; EC 2.1.1.80]
  QGN29_02075: methyl-accepting chemotaxis protein [K03406]
  QGN29_03305: methyl-accepting chemotaxis protein [K03406]
  QGN29_04385: CHASE3 domain-containing protein [K03406]
  QGN29_06435: methyl-accepting chemotaxis protein [K03406]
  QGN29_07075: HAMP domain-containing methyl-accepting chemotaxis protein [K03406]
  QGN29_09420: methyl-accepting chemotaxis protein [K03406]
  QGN29_11130: methyl-accepting chemotaxis protein [K03406]
  QGN29_11150: methyl-accepting chemotaxis protein [K03406]
  QGN29_13400: methyl-accepting chemotaxis protein [K03406]
  QGN29_10025: chemotaxis protein CheW [K03408]
  QGN29_11125: chemotaxis protein CheW [K03408]
  QGN29_10020: chemotaxis protein CheW [K03407; EC 2.7.13.3]
  QGN29_11120: chemotaxis protein CheA [K03407; EC 2.7.13.3]
  QGN29_00620: response regulator [K03413]
  QGN29_10030: response regulator [K03413]
  QGN29_11115: response regulator [K03413]
  QGN29_10035: chemotaxis response regulator protein-glutamate methylesterase [K03412; EC 3.1.1.61, 3.5.1.44]
  QGN29_11145: chemotaxis response regulator protein-glutamate methylesterase [K03412; EC 3.1.1.61, 3.5.1.44]
  QGN29_03560: HAMP domain-containing sensor histidine kinase [K07716; EC 2.7.13.3]
  QGN29_06675: HAMP domain-containing sensor histidine kinase [K07716; EC 2.7.13.3]
  QGN29_09325: HAMP domain-containing sensor histidine kinase [K07716; EC 2.7.13.3]
  QGN29_13020: PleD family two-component system response regulator [K02488; EC 2.7.7.65]
  QGN29_13025: response regulator [K11443]
  QGN29_11370: response regulator [K13587; EC 2.7.13.3]
  QGN29_10015: histidine phosphotransferase family protein [K13588]
  QGN29_00005: response regulator transcription factor [K13584]
  QGN29_02950: sigma-54 dependent transcriptional regulator [K10912]
  dctP (QGN29_03835): TRAP transporter substrate-binding protein DctP [K11688]
  QGN29_13325: TRAP transporter substrate-binding protein [K11688]
  QGN29_03830: TRAP transporter small permease [K11689]
  QGN29_13330: TRAP transporter small permease subunit [K11689]
  QGN29_03825: TRAP transporter large permease subunit [K11690]
  QGN29_13335: TRAP transporter large permease subunit [K11690]
  QGN29_14420: sigma-54 dependent transcriptional regulator [K10943]
  QGN29_01125: Crp/Fnr family transcriptional regulator [K10914]
  petA (QGN29_08560): ubiquinol-cytochrome c reductase iron-sulfur subunit [K00411; EC 7.1.1.8]
  QGN29_08565: cytochrome b/b6 [K00412]
  QGN29_08570: cytochrome c1 [K00413]
  QGN29_02890: cytochrome c family protein [K08738]
  QGN29_12845: cytochrome c family protein [K08738]
  QGN29_13450: hypothetical protein [K08738]
  ccoN (QGN29_03315): cytochrome-c oxidase, cbb3-type subunit I [K00404; EC 7.1.1.9]
  ccoO (QGN29_03320): cytochrome-c oxidase, cbb3-type subunit II [K00405]
  QGN29_03325: cbb3-type cytochrome c oxidase subunit 3 [K00407]
  ccoP (QGN29_03330): cytochrome-c oxidase, cbb3-type subunit III [K00406]
  QGN29_01525: TolC family protein [K12340]
  QGN29_09440: TolC family outer membrane protein [K12340]
  QGN29_13735: polysaccharide export protein [K01991]
  QGN29_03165: low molecular weight protein-tyrosine-phosphatase [K25307; EC 3.1.3.48]
  QGN29_14235: glycoside hydrolase family 5 protein [K01179; EC 3.2.1.4]
  QGN29_09300: FecR family protein [K07165]
  QGN29_00030: ATP-binding protein [K20973; EC 2.7.13.3]
  QGN29_07015: Hpt domain-containing protein [K20976]
